Organism: Oryza sativa Japonica Group
Source: MapMan bin assignment (MapMan store resource 541)

Genes assigned to this bin (1):
- LOC4335414 (protein TRANSPARENT TESTA 9)

MapMan bin: Vesicle trafficking > exocytic trafficking > secretory vesicle trafficking > membrane trafficking factor (GFS9)
Identifier: 22.4.3.1
Parent bin: Vesicle trafficking > exocytic trafficking > secretory vesicle trafficking
